Coenzyme metabolism > S-adenosyl methionine (SAM) cycle > S-adenosyl methionine synthetase
Anthoceros agrestis, MapMan bin assignment (PLAZA 5.0)

Identifier: 7.3.1
Parent bin: Coenzyme metabolism > S-adenosyl methionine (SAM) cycle

Genes assigned to this bin (2):
- AagrBONN_evm.TU.Sc2ySwM_344.2600
- AagrBONN_evm.TU.Sc2ySwM_228.2618
